A KEGG organism pathway
Organism: Colletotrichum destructivum (Eukaryotes > Fungi > Ascomycetes > Sordariomycetes)
Genes are placed on KEGG's reference pathway by orthology. The organism may not use every step.

## Reaction sequence 1
1. Palmitoyl-CoA => 3-Dehydrosphinganine. Palmitoyl-CoA + L-Serine <=> 3-Dehydrosphinganine + CoA + CO2 (R01281, EC 2.3.1.50). Catalysed by serine palmitoyltransferase: CDEST_00192 (87936695), CDEST_10160 (87946662).
2. 3-Dehydrosphinganine => Sphinganine. Sphinganine + NADP+ <=> 3-Dehydrosphinganine + NADPH + H+ (R02978, EC 1.1.1.102). Catalysed by 3-dehydrosphinganine reductase: CDEST_00463 (87936966), CDEST_05943 (87942446).
3. Sphinganine => Dihydroceramide. Acyl-CoA + Sphinganine <=> CoA + Dihydroceramide (R06517, EC 2.3.1.297). Catalysed by very-long-chain ceramide synthase: CDEST_00618 (87937121), CDEST_07747 (87944250), CDEST_10265 (87946767), CDEST_15018 (87951518).
4. Dihydroceramide => N-Acylsphingosine. Dihydroceramide + 2 Ferrocytochrome b5 + Oxygen + 2 H+ <=> N-Acylsphingosine + 2 Ferricytochrome b5 + 2 H2O (R06519, EC 1.14.19.17). Catalysed by sphingolipid 4-desaturase/C4-monooxygenase: CDEST_13369 (87949869).
5. N-Acylsphingosine => Sphingosine. N-Acylsphingosine + H2O <=> Fatty acid + Sphingosine (R01494, EC 3.5.1.23). Catalysed by neutral ceramidase: CDEST_08982 (87945485), CDEST_13787 (87950287).

## Reaction sequence 2
1. Sphingosine => Sphingosine 1-phosphate. Sphingosine + ATP <=> Sphingosine 1-phosphate + ADP (R01926, EC 2.7.1.91). Catalysed by sphingosine kinase: CDEST_02245 (87938748).
2. Sphingosine 1-phosphate => Ethanolamine phosphate. Sphingosine 1-phosphate <=> Ethanolamine phosphate + Hexadecenal (R06516, EC 4.1.2.27). Catalysed by sphinganine-1-phosphate aldolase: CDEST_06658 (87943161).

## Further reactions
- N-Acylsphingosine => Glucosylceramide. UDP-glucose + N-Acylsphingosine <=> UDP + Glucosylceramide (R01497, EC 2.4.1.80). Catalysed by ceramide glucosyltransferase: CDEST_04415 (87940918).
- Dihydroceramide => Sphinganine. Dihydroceramide + H2O <=> Fatty acid + Sphinganine (R06518, EC 3.5.1.23). Catalysed by dihydroceramidase: CDEST_00343 (87936846), CDEST_10135 (87946637); neutral ceramidase: CDEST_08982, CDEST_13787.
- Sphinganine => Sphinganine 1-phosphate. ATP + Sphinganine <=> ADP + Sphinganine 1-phosphate (R02976, EC 2.7.1.91). Catalysed by sphingosine kinase: CDEST_02245.
- Sphinganine 1-phosphate => Ethanolamine phosphate. Sphinganine 1-phosphate <=> Ethanolamine phosphate + Hexadecanal (R02464, EC 4.1.2.27). Catalysed by sphinganine-1-phosphate aldolase: CDEST_06658.
- Sphinganine 1-phosphate => Sphinganine. Sphinganine 1-phosphate + H2O <=> Sphinganine + Orthophosphate (R06520, EC 3.1.3.4, 3.1.3.-). Catalysed by dihydrosphingosine 1-phosphate phosphatase: CDEST_07449 (87943952).
- Sphinganine => Phytosphingosine. Sphinganine + 2 Ferrocytochrome b5 + Oxygen + 2 H+ <=> Phytosphingosine + 2 Ferricytochrome b5 + H2O (R06525, EC 1.14.18.5). Catalysed by sphinganine C4-monooxygenase: CDEST_01226 (87937729), CDEST_05938 (87942441), CDEST_05939 (87942442).
- Phytosphingosine => Phytoceramide. C26-CoA + Phytosphingosine <=> CoA + Phytoceramide (R06527, EC 2.3.1.297). Catalysed by very-long-chain ceramide synthase: CDEST_00618, CDEST_07747, CDEST_10265, CDEST_15018.
- Phytoceramide => Phytosphingosine. Phytoceramide + H2O <=> Fatty acid + Phytosphingosine (R06528, EC 3.5.1.23). Catalysed by neutral ceramidase: CDEST_08982, CDEST_13787.
- Dihydroceramide => Phytoceramide. Dihydroceramide + 2 Ferrocytochrome b5 + Oxygen + 2 H+ <=> Phytoceramide + 2 Ferricytochrome b5 + H2O (R06526, EC 1.14.18.5). Catalysed by sphinganine C4-monooxygenase: CDEST_01226, CDEST_05938, CDEST_05939.
- Sphingomyelin => N-Acylsphingosine. Sphingomyelin + H2O <=> N-Acylsphingosine + Choline phosphate (R02541, EC 3.1.4.12). Catalysed by sphingomyelin phosphodiesterase: CDEST_14847 (87951347); sphingomyelin phosphodiesterase 2: CDEST_03297 (87939800).
- Digalactosylceramide => Galactosylceramide. Digalactosylceramide + H2O <=> Galactosylceramide + D-Galactose (R04019, EC 3.2.1.22). Catalysed by alpha-galactosidase: CDEST_01826 (87938329), CDEST_04375 (87940878), CDEST_05896 (87942399), CDEST_12768 (87949268).
- Lactosylceramide => Glucosylceramide. Lactosylceramide + H2O <=> Glucosylceramide + D-Galactose (R03355, EC 3.2.1.23). Catalysed by beta-galactosidase: CDEST_04129 (87940632), CDEST_04145 (87940648), CDEST_08678 (87945181), CDEST_13294 (87949794).
- Gangliotriaosylceramide-II3 sulfate => Lactosylceramide sulfate. Gangliotriaosylceramide-II3 sulfate + H2O <=> Lactosylceramide sulfate + N-Acetyl-D-galactosamine (R12963, EC 3.2.1.52). Catalysed by hexosaminidase: CDEST_02693 (87939196), CDEST_07524 (87944027), CDEST_14941 (87951441).
- Globoside => alpha-D-Galactosyl-(1->4)-beta-D-galactosyl-(1->4)-beta-D-glucosyl-(1<->1)-ceramide. alpha-D-Galactosyl-(1->4)-beta-D-galactosyl-(1->4)-beta-D-glucosyl-(1<->1)-ceramide + N-Acetyl-D-galactosamine <=> Globoside + H2O (R04184, EC 3.2.1.52). Catalysed by hexosaminidase: CDEST_02693, CDEST_07524, CDEST_14941.
- alpha-D-Galactosyl-(1->4)-beta-D-galactosyl-(1->4)-beta-D-glucosyl-(1<->1)-ceramide => Lactosylceramide. alpha-D-Galactosyl-(1->4)-beta-D-galactosyl-(1->4)-beta-D-glucosyl-(1<->1)-ceramide + H2O <=> D-Galactose + Lactosylceramide (R03618, EC 3.2.1.22). Catalysed by alpha-galactosidase: CDEST_01826, CDEST_04375, CDEST_05896, CDEST_12768.
- N-Acetyl-D-galactosaminyl-(N-acetylneuraminyl)-D-galactosyl-D-glucosylceramide => GM3. N-Acetyl-D-galactosaminyl-(N-acetylneuraminyl)-D-galactosyl-D-glucosylceramide + H2O <=> GM3 + N-Acetyl-D-galactosamine (R04586, EC 3.2.1.52). Catalysed by hexosaminidase: CDEST_02693, CDEST_07524, CDEST_14941.
- GA2 => Lactosylceramide. GA2 + H2O <=> Lactosylceramide + N-Acetyl-D-galactosamine (R03492, EC 3.2.1.52). Catalysed by hexosaminidase: CDEST_02693, CDEST_07524, CDEST_14941.

## Compounds on the reference map, across all species
L-Serine; Palmitoyl-CoA; N-Acylsphingosine; Sphingosine; Ethanolamine phosphate; Sphingomyelin; Sphinganine; Sphinganine 1-phosphate; Glucosylceramide; Lactosylceramide; Psychosine; Galactosylceramide; 3-Dehydrosphinganine; Ceramide 1-phosphate; D-Glucosylsphingosine; Globoside; Lactosylceramide sulfate; Sphingosyl-phosphocholine; GM3; alpha-D-Galactosyl-(1->4)-beta-D-galactosyl-(1->4)-beta-D-glucosyl-(1<->1)-ceramide; N-Acetyl-D-galactosaminyl-(N-acetylneuraminyl)-D-galactosyl-D-glucosylceramide; D-Galactosyl-N-acetyl-D-galactosaminyl-(N-acetylneuraminyl)-D-galactosyl-D-glucosylceramide; Ceramide 2-aminoethylphosphonate; Ceramide phosphoethanolamine; Sphingosine 1-phosphate; Sulfatide; Digalactosylceramide; Digalactosylceramide sulfate; GM4; GA2; GA1; Dihydroceramide; Phytosphingosine; Phytoceramide; Gangliotriaosylceramide-II3 sulfate; Oxidized ceramide

This pathway is Sphingolipid metabolism - Colletotrichum destructivum.
KEGG pathway cdet00600
Class: Metabolism > Lipid metabolism

## Modules complete in this genome
- Sphingosine biosynthesis (M00099)
- Sphingosine degradation (M00100)
- Ceramide biosynthesis (M00094)

## Related pathways
- Glycine, serine and threonine metabolism; Glycosphingolipid biosynthesis - globo and isoglobo series; Glycosphingolipid biosynthesis - ganglio series
